Pathway: Insulin resistance - Molossus molossus (Pallas's mastiff bat)
KEGG pathway mmf04931
Organism: Molossus molossus (Pallas's mastiff bat) (Eukaryotes > Animals > Mammals > Chiroptera)
The steps and any description are KEGG's general ones. This genome's genes are matched to them by orthology.
Class: Human Diseases > Endocrine and metabolic disease

Interactions and regulation (reference wiring, genes placed by orthology):
- Key: -> activation, -| inhibition, => induced expression, =| repressed expression, --- binding, -+- dissociation, ..> indirect effect, -/- lost interaction, ... state change.
- PTPN1/PTPN11/PTPRF -| INSR
- PTPN1/PTPN11/PTPRF -| IRS1 (dephosphorylation)
- INSR -> IRS1 (phosphorylation)
- IRS1 -> PIK3CA group (PIK3CA, PIK3CD, PIK3CB, PIK3R2, PIK3R1, 118626685 [PIK3R1_2_3])
- PIK3CA group -> PRKCZ
- INS -> RPS6KA2 group (RPS6KA2, RPS6KA1, RPS6KA3, RPS6KA6) (indirect effect)
- INS -> INSR
- RPS6KA2 group -> PPP1CA group (PPP1CA, PPP1CB, PPP1CC, PPP1R3E, PPP1R3D, PPP1R3A, PPP1R3B, PPP1R3C) (phosphorylation)
- PPP1CA group -> GYS2/GYS1 (dephosphorylation)
- GYS2/GYS1 -> Starch
- PRKCB -| INSR (phosphorylation)
- MTOR -> RPS6KB2/RPS6KB1 (phosphorylation)
- RPS6KB2/RPS6KB1 -| IRS1 (phosphorylation)
- GSK3B -| GYS2/GYS1 (phosphorylation)
- TRIB3 -| AKT1 group (AKT1, AKT2, AKT3, 118619617 [AKT])
- PRKAA2 group (PRKAA2, PRKAA1, PRKAB2, PRKAB1, PRKAG2, PRKAG1, PRKAG3) -| ACACB (phosphorylation)
- Malonyl-CoA -| CPT1B
- N-Acylsphingosine -> PRKCQ/PRKCB/PRKCD; PTPA
- PRKCQ/PRKCB/PRKCD -| IRS1 (phosphorylation)
- PTPA -| AKT1 group (dephosphorylation)
- INS -> NR1H3/NR1H2; SREBF1 (indirect effect)
- INSR -> IRS2 (phosphorylation)
- IRS1 -> PIK3CA group
- IRS2 -> PIK3CA group
- NR1H3/NR1H2 -> SREBF1 (indirect effect)
- SREBF1 => ACACB
- PPP1CA group -| PYGB/PYGM/PYGL (dephosphorylation, indirect effect)
- PYGB/PYGM/PYGL -> D-Glucose (indirect effect)
- D-Fructose ..> PPARGC1B
- D-Fructose -> MLX/MLXIP/MLXIPL (indirect effect)
- PPARGC1B -> SREBF1; MLX/MLXIP/MLXIPL
- MLX/MLXIP/MLXIPL => ACACB
- D-Glucose ..> PTPA
- PTPA -> MLX/MLXIP/MLXIPL (dephosphorylation)
- PPARGC1A -> PPARA
- PPARA -> TRIB3
- FOXO1 => PCK2/PCK1; G6PC2/G6PC1/G6PC3
- G6PC2/G6PC1/G6PC3 -> D-Glucose (indirect effect)
- PCK2/PCK1 -> D-Glucose (indirect effect)
- Malonyl-CoA -| CPT1A
- Diacylglycerol -> PRKCE; IKBKB
- PRKCE -> MAPK9/MAPK8/MAPK10
- PRKCE -| INSR (phosphorylation)
- MAPK9/MAPK8/MAPK10 -| IRS2 (phosphorylation)
- INSR -> OGT/118617510 [OGT] (phosphorylation)
- IRS1 -> PIK3CA group (phosphorylation)
- PIK3CA group -> Phosphatidylinositol-3,4,5-trisphosphate
- Phosphatidylinositol-3,4,5-trisphosphate -> PDPK1
- PDPK1 -> AKT1 group (phosphorylation)
- AKT1 group -> NOS3 (phosphorylation)
- AKT1 group -| GSK3B; FOXO1 (phosphorylation)
- NOS3 -> Nitric oxide
- GYS2/GYS1 glycosylates OGT/118617510 [OGT]
- GYS2/GYS1 -> (Gal)3 (GlcNAc)4 (Man)3
- OGT/118617510 [OGT] -| IRS1; PIK3CA group; PDPK1; AKT1 group (glycosylation)
- OGT/118617510 [OGT] glycosylates NOS3, GSK3B, NR1H3/NR1H2 and MLX/MLXIP/MLXIPL
- PTEN -| Phosphatidylinositol-3,4,5-trisphosphate (dephosphorylation)
- OGA -| OGT/118617510 [OGT] (indirect effect)
- IL6 -> STAT3 (indirect effect)
- STAT3 => SOCS3
- SOCS3 -| IRS1 (indirect effect)
- Nitric oxide -| IRS1
- TNF -> TNFRSF1A
- TNFRSF1A -> MAPK9/MAPK8/MAPK10; IKBKB (indirect effect)
- IKBKB phosphorylates NFKBIA
- IKBKB -| IRS1 (phosphorylation)
- NFKBIA -+- NFKB1/RELA
- NFKB1/RELA -> NOS3 (indirect effect)
- NFKB1/RELA => IL6; TNF
- NOS3 -> Nitric oxide (indirect effect)
- MAPK9/MAPK8/MAPK10 -| IRS1 (phosphorylation)
- SOCS3 ..> SREBF1
- SOCS3 -| IRS1; IRS2
- SREBF1 -| IRS2 (indirect effect)
- IKBKB -| IRS2 (phosphorylation)
- OGT/118617510 [OGT] glycosylates CRTC2 and FOXO1
- CRTC2 -> CREB1 group (CREB1, CREB3L3, CREB3L2, CREB3L1, CREB3, CREB3L4, CREB5)
- CREB1 group -> PPARGC1A (indirect effect)
- PPARGC1A -> OGT/118617510 [OGT]

Genes:
- PYGB (118619199): LOW QUALITY PROTEIN: glycogen phosphorylase, brain form [K00688; EC 2.4.1.1]
- PYGM (118628099): glycogen phosphorylase, muscle form isoform X1 [K00688; EC 2.4.1.1]
- PYGL (118628411): glycogen phosphorylase, liver form [K00688; EC 2.4.1.1]
- GYS2 (118623578): glycogen [starch] synthase, liver [K00693; EC 2.4.1.11]
- GYS1 (118638432): glycogen [starch] synthase, muscle isoform X1 [K00693; EC 2.4.1.11]
- GFPT2 (118615308): glutamine--fructose-6-phosphate aminotransferase [isomerizing] 2 [K00820; EC 2.6.1.16]
- GFPT1 (118630695): glutamine--fructose-6-phosphate aminotransferase [isomerizing] 1 [K00820; EC 2.6.1.16]
- PIK3CA (118617106): phosphatidylinositol 4,5-bisphosphate 3-kinase catalytic subunit alpha isoform isoform X1 [K00922; EC 2.7.1.153]
- PIK3CD (118626944): phosphatidylinositol 4,5-bisphosphate 3-kinase catalytic subunit delta isoform isoform X1 [K00922; EC 2.7.1.153]
- PIK3CB (118632927): phosphatidylinositol 4,5-bisphosphate 3-kinase catalytic subunit beta isoform isoform X1 [K00922; EC 2.7.1.153]
- G6PC2 (118625387): glucose-6-phosphatase 2 isoform X1 [K01084; EC 3.1.3.9]
- G6PC1 (118633799): glucose-6-phosphatase isoform X1 [K01084; EC 3.1.3.9]
- G6PC3 (118634305): glucose-6-phosphatase 3 isoform X1 [K01084; EC 3.1.3.9]
- PTEN (118632142): phosphatidylinositol 3,4,5-trisphosphate 3-phosphatase and dual-specificity protein phosphatase PTEN isoform X1 [K01110; EC 3.1.3.16, 3.1.3.48, 3.1.3.67]
- PCK2 (118615675): phosphoenolpyruvate carboxykinase [GTP], mitochondrial isoform X1 [K01596; EC 4.1.1.32]
- PCK1 (118618925): phosphoenolpyruvate carboxykinase, cytosolic [GTP] [K01596; EC 4.1.1.32]
- ACACB (118639830): acetyl-CoA carboxylase 2 isoform X1 [K01946; EC 6.4.1.2, 6.3.4.14, 2.1.3.15]
- NFKB1 (118624789): nuclear factor NF-kappa-B p105 subunit isoform X1 [K02580]
- PIK3R2 (118616460): phosphatidylinositol 3-kinase regulatory subunit beta [K02649]
- 118626685: phosphatidylinositol 3-kinase regulatory subunit gamma isoform X1 [K02649]
- PIK3R1 (118642883): phosphatidylinositol 3-kinase regulatory subunit alpha isoform X1 [K02649]
- GSK3B (118617870): glycogen synthase kinase-3 beta isoform X1 [K03083; EC 2.7.11.26]
- TNF (118621647): tumor necrosis factor [K03156]
- TNFRSF1A (118623904): tumor necrosis factor receptor superfamily member 1A [K03158]
- RPS6KA2 (118621222): ribosomal protein S6 kinase alpha-2 [K04373; EC 2.7.11.1]
- RPS6KA1 (118626673): ribosomal protein S6 kinase alpha-1 isoform X1 [K04373; EC 2.7.11.1]
- RPS6KA3 (118635671): ribosomal protein S6 kinase alpha-3 isoform X1 [K04373; EC 2.7.11.1]
- RPS6KA6 (118635717): ribosomal protein S6 kinase alpha-6 [K04373; EC 2.7.11.1]
- MAPK9 (118615122): mitogen-activated protein kinase 9 isoform X1 [K04440; EC 2.7.11.24]
- MAPK8 (118632456): mitogen-activated protein kinase 8 isoform X1 [K04440; EC 2.7.11.24]
- MAPK10 (118642157): mitogen-activated protein kinase 10 isoform X1 [K04440; EC 2.7.11.24]
- 118619617: LOW QUALITY PROTEIN: RAC-alpha serine/threonine-protein kinase-like [K04456; EC 2.7.11.1]
- AKT1 (118630299): RAC-alpha serine/threonine-protein kinase [K04456; EC 2.7.11.1]
- AKT2 (118638405): RAC-beta serine/threonine-protein kinase isoform X1 [K04456; EC 2.7.11.1]
- AKT3 (118640620): RAC-gamma serine/threonine-protein kinase isoform X1 [K04456; EC 2.7.11.1]
- INS (118628933): insulin [K04526]
- INSR (118615134): insulin receptor [K04527; EC 2.7.10.1]
- RPS6KB2 (118627654): ribosomal protein S6 kinase beta-2 isoform X1 [K04688; EC 2.7.11.1]
- RPS6KB1 (118634239): ribosomal protein S6 kinase beta-1 isoform X1 [K04688; EC 2.7.11.1]
- STAT3 (118634787): signal transducer and activator of transcription 3 isoform X1 [K04692]
- SOCS3 (118634253): suppressor of cytokine signaling 3 [K04696]
- NFKBIA (118617230): NF-kappa-B inhibitor alpha [K04734]
- RELA (118628367): transcription factor p65 [K04735]
- IL6 (118620458): interleukin-6 isoform X1 [K05405]
- PTPRF (118626270): receptor-type tyrosine-protein phosphatase F isoform X1 [K05695; EC 3.1.3.48]
- PTPN1 (118618192): tyrosine-protein phosphatase non-receptor type 1 isoform X1 [K05696; EC 3.1.3.48]
- CREB1 (118624959): cyclic AMP-responsive element-binding protein 1 isoform X1 [K05870]
- PRKCD (118633138): protein kinase C delta type isoform X1 [K06068; EC 2.7.11.13]
- CD36 (118619935): platelet glycoprotein 4 isoform X1 [K06259]
- PPP1CA (118627965): serine/threonine-protein phosphatase PP1-alpha catalytic subunit [K06269; EC 3.1.3.16]
- PPP1CB (118630486): serine/threonine-protein phosphatase PP1-beta catalytic subunit isoform X1 [K06269; EC 3.1.3.16]
- PPP1CC (118639818): serine/threonine-protein phosphatase PP1-gamma catalytic subunit isoform X1 [K06269; EC 3.1.3.16]
- PDPK1 (118642806): 3-phosphoinositide-dependent protein kinase 1 isoform X1 [K06276; EC 2.7.11.1]
- IRS2 (118622304): insulin receptor substrate 2 [K07187]
- PPP1R3E (118618813): protein phosphatase 1 regulatory subunit 3E [K07189]
- PPP1R3D (118619345): protein phosphatase 1 regulatory subunit 3D [K07189]
- PPP1R3A (118619653): protein phosphatase 1 regulatory subunit 3A [K07189]
- PPP1R3B (118622690): protein phosphatase 1 regulatory subunit 3B isoform X1 [K07189]
- PPP1R3C (118632319): protein phosphatase 1 regulatory subunit 3C [K07189]
- SLC2A4 (118634418): solute carrier family 2, facilitated glucose transporter member 4 [K07191]
- SREBF1 (118641324): sterol regulatory element-binding protein 1 isoform X1 [K07197]
- PRKAA2 (118626404): 5'-AMP-activated protein kinase catalytic subunit alpha-2 [K07198; EC 2.7.11.31]
- PRKAA1 (118641812): 5'-AMP-activated protein kinase catalytic subunit alpha-1 isoform X1 [K07198; EC 2.7.11.31]
- PRKAB2 (118637324): 5'-AMP-activated protein kinase subunit beta-2 isoform X1 [K07199]
- PRKAB1 (118640238): 5'-AMP-activated protein kinase subunit beta-1 [K07199]
- PRKAG2 (118619752): 5'-AMP-activated protein kinase subunit gamma-2 isoform X1 [K07200]
- PRKAG1 (118624156): 5'-AMP-activated protein kinase subunit gamma-1 isoform X1 [K07200]
- PRKAG3 (118625416): 5'-AMP-activated protein kinase subunit gamma-3 [K07200]
- FOXO1 (118622708): forkhead box protein O1 [K07201]
- PPARGC1A (118643267): peroxisome proliferator-activated receptor gamma coactivator 1-alpha [K07202]
- MTOR (118627075): serine/threonine-protein kinase mTOR isoform X1 [K07203; EC 2.7.11.1]
- IKBKB (118622317): inhibitor of nuclear factor kappa-B kinase subunit beta isoform X1 [K07209; EC 2.7.11.10]
- PTPN11 (118639877): tyrosine-protein phosphatase non-receptor type 11 isoform X1 [K07293; EC 3.1.3.48]
- PPARA (118641132): peroxisome proliferator-activated receptor alpha [K07294]
- SLC2A1 (118626041): solute carrier family 2, facilitated glucose transporter member 1 isoform X1 [K07299]
- SLC2A2 (118617351): MFS transporter, SP family, solute carrier family 2 (facilitated glucose transporter), member 2 [K07593]
- NR1H2 (118638313): oxysterols receptor LXR-beta [K08535]
- NR1H3 (118627553): oxysterols receptor LXR-alpha isoform X1 [K08536]
- SLC27A1 (118615661): long-chain fatty acid transport protein 1 [K08745; EC 6.2.1.-]
- SLC27A4 (118630179): long-chain fatty acid transport protein 4 isoform X1 [K08745; EC 6.2.1.-]
- SLC27A2 (118637321): very long-chain acyl-CoA synthetase isoform X1 [K08746; EC 6.2.1.-, 6.2.1.3]
- SLC27A5 (118638221): bile acyl-CoA synthetase [K08748; EC 6.2.1.7]
- SLC27A6 (118641954): solute carrier family 27 (fatty acid transporter), member 6 [K08749]
- CPT1A (118627747): carnitine O-palmitoyltransferase 1, liver isoform isoform X1 [K08765; EC 2.3.1.21]
- SLC27A3 (118637457): solute carrier family 27 (fatty acid transporter), member 3 [K08772; EC 6.2.1.-]
- CREB5 (118620061): cyclic AMP-responsive element-binding protein 5 isoform X1 [K09047]
- CREB3L3 (118615816): cyclic AMP-responsive element-binding protein 3-like protein 3 isoform X1 [K09048]
- CREB3L2 (118620417): cyclic AMP-responsive element-binding protein 3-like protein 2 [K09048]
- CREB3L1 (118628166): cyclic AMP-responsive element-binding protein 3-like protein 1 [K09048]
- CREB3 (118629628): cyclic AMP-responsive element-binding protein 3 isoform X1 [K09048]
- CREB3L4 (118637511): cyclic AMP-responsive element-binding protein 3-like protein 4 isoform X1 [K09048]
- MLX (118633905): max-like protein X isoform X1 [K09113]
- MLXIP (118639805): MLX-interacting protein [K09113]
- MLXIPL (118642541): carbohydrate-responsive element-binding protein isoform X1 [K09113]
- 118617510: UDP-N-acetylglucosamine--peptide N-acetylglucosaminyltransferase 110 kDa subunit-like [K09667; EC 2.4.1.255]
- OGT (118636576): UDP-N-acetylglucosamine--peptide N-acetylglucosaminyltransferase 110 kDa subunit isoform X1 [K09667; EC 2.4.1.255]
- AGT (118640739): angiotensinogen [K09821]
- NOS3 (118620067): nitric oxide synthase, endothelial isoform X1 [K13242; EC 1.14.13.39]
- OGA (118632007): protein O-GlcNAcase isoform X1 [K15719; EC 3.2.1.169, 2.3.1.48]
- IRS1 (118625363): insulin receptor substrate 1 [K16172]
- CRTC2 (118637757): CREB-regulated transcription coactivator 2 isoform X1 [K16333]
- PTPA (118629461): serine/threonine-protein phosphatase 2A activator [K17605]
- TBC1D4 (118622694): TBC1 domain family member 4 [K17902]
- PPARGC1B (118615584): peroxisome proliferator-activated receptor gamma coactivator 1-beta [K17962]
- PRKCE (118630650): protein kinase C epsilon type isoform X1 [K18050; EC 2.7.11.13]
- PRKCQ (118626631): protein kinase C theta type isoform X1 [K18052; EC 2.7.11.13]
- PRKCZ (118643394): protein kinase C zeta type isoform X1 [K18952; EC 2.7.11.13]
- TRIB3 (118618824): tribbles homolog 3 [K19518]
- CPT1B (118641165): carnitine O-palmitoyltransferase 1, muscle isoform [K19523; EC 2.3.1.21]
- PRKCB (118641370): protein kinase C beta type isoform X1 [K19662; EC 2.7.11.13]
